A KEGG organism pathway
Organism: Lonchura striata (white-rumped munia) (Eukaryotes > Animals > Birds > Passeriformes)
Genes are placed on KEGG's reference pathway by orthology. The organism may not use every step.

Reaction sequence 1:
Step 1: 7-Dehydrocholesterol => Vitamin D3. 7-Dehydrocholesterol + hn <=> Vitamin D3 (R03311). Non-enzymatic.
Step 2: Vitamin D3 => Calcidiol. Calcidiol + [Oxidized NADPH---hemoprotein reductase] + H2O <=> Vitamin D3 + [Reduced NADPH---hemoprotein reductase] + Oxygen (R03611, EC 1.14.14.24). Catalysed by vitamin D 25-hydroxylase: CYP2R1 (110468080).
Step 3: Calcidiol => Calcitriol. Calcidiol + 2 Reduced adrenal ferredoxin + 2 H+ + Oxygen <=> Calcitriol + Oxidized adrenal ferredoxin + H2O (R03610, EC 1.14.15.18). Catalysed by calcidiol 1-monooxygenase (25-hydroxyvitamin D3 1alpha-hydroxylase): CYP27B1 (110473893).

Reaction sequence 2 (genes listed for only part of it):
Step 1: trans,trans-Farnesyl diphosphate => Presqualene diphosphate. 2 trans,trans-Farnesyl diphosphate <=> Diphosphate + Presqualene diphosphate (R00702, EC 2.5.1.21). Catalysed by farnesyl-diphosphate farnesyltransferase: FDFT1 (110481436).
Step 2: Presqualene diphosphate => Squalene. Presqualene diphosphate + NADPH + H+ <=> Diphosphate + Squalene + NADP+ (R02872, EC 2.5.1.21). Catalysed by farnesyl-diphosphate farnesyltransferase: FDFT1.
Step 3: Squalene => (S)-2,3-Epoxysqualene. Squalene + Oxygen + [Reduced NADPH---hemoprotein reductase] <=> (S)-2,3-Epoxysqualene + [Oxidized NADPH---hemoprotein reductase] + H2O (R02874, EC 1.14.14.17). Catalysed by squalene monooxygenase: SQLE (110476988).
Step 4: (S)-2,3-Epoxysqualene <=> Lanosterol (R03199, EC 5.4.99.7). Catalysed by lanosterol synthase: LSS (110471683).
Step 5: Lanosterol => 4,4-Dimethyl-5alpha-cholesta-8,14,24-trien-3beta-ol. Lanosterol + 3 [Reduced NADPH---hemoprotein reductase] + 3 Oxygen <=> 4,4-Dimethyl-5alpha-cholesta-8,14,24-trien-3beta-ol + Formate + 3 [Oxidized NADPH---hemoprotein reductase] + 4 H2O (R05640, EC 1.14.14.154). Catalysed by sterol 14alpha-demethylase: CYP51A1 (110482429).
Step 6: 4,4-Dimethyl-5alpha-cholesta-8,14,24-trien-3beta-ol => 14-Demethyllanosterol. 14-Demethyllanosterol + NADP+ <=> 4,4-Dimethyl-5alpha-cholesta-8,14,24-trien-3beta-ol + NADPH + H+ (R05639, EC 1.3.1.70). Catalysed by Delta14-sterol reductase: 116184685; Delta14-sterol reductase (lamin-B receptor): LBR (110477501).
Step 7: 14-Demethyllanosterol => 4alpha-Methylzymosterol-4-carboxylate. 14-Demethyllanosterol + 6 Ferrocytochrome b5 + 3 Oxygen + 6 H+ <=> 4alpha-Methylzymosterol-4-carboxylate + 6 Ferricytochrome b5 + 4 H2O (R07509, EC 1.14.18.9). Catalysed by methylsterol monooxygenase: MSMO1 (110481549).
Step 8: 4alpha-Methylzymosterol-4-carboxylate => 3-Keto-4-methylzymosterol. 4alpha-Methylzymosterol-4-carboxylate + NADP+ <=> 3-Keto-4-methylzymosterol + NADPH + H+ + CO2 (R07494, EC 1.1.1.170). Catalysed by sterol-4alpha-carboxylate 3-dehydrogenase (decarboxylating): NSDHL (110477979).
Step 9: 3-Keto-4-methylzymosterol => 4alpha-Methylzymosterol. 3-Keto-4-methylzymosterol + NADPH + H+ <=> 4alpha-Methylzymosterol + NADP+ (R07495, EC 1.1.1.270). Catalysed by 17beta-estradiol 17-dehydrogenase / 3beta-hydroxysteroid 3-dehydrogenase: HSD17B7 (110478897).
Step 10: 4alpha-Methylzymosterol => 4alpha-Carboxy-5alpha-cholesta-8,24-dien-3beta-ol. 4alpha-Methylzymosterol + 6 Ferrocytochrome b5 + 3 Oxygen + 6 H+ <=> 4alpha-Carboxy-5alpha-cholesta-8,24-dien-3beta-ol + 6 Ferricytochrome b5 + 4 H2O (R12403, EC 1.14.18.9). Catalysed by methylsterol monooxygenase: MSMO1.
Step 11: 4alpha-Carboxy-5alpha-cholesta-8,24-dien-3beta-ol => Zymosterone. 4alpha-Carboxy-5alpha-cholesta-8,24-dien-3beta-ol + NADP+ <=> Zymosterone + NADPH + H+ + CO2 (R12404, EC 1.1.1.170). Catalysed by sterol-4alpha-carboxylate 3-dehydrogenase (decarboxylating): NSDHL.
Step 12: Zymosterone => Zymosterol. Zymosterone + NADPH + H+ <=> Zymosterol + NADP+ (R12405, EC 1.1.1.270). Catalysed by 17beta-estradiol 17-dehydrogenase / 3beta-hydroxysteroid 3-dehydrogenase: HSD17B7.
Step 13: Zymosterol <=> 5alpha-Cholest-8-en-3beta-ol. Zymosterol + NADPH + H+ <=> 5alpha-Cholest-8-en-3beta-ol + NADP+ (R07498, EC 1.3.1.72). Catalysed by Delta24-sterol reductase: DHCR24 (110476800).
Step 14: 5alpha-Cholest-8-en-3beta-ol => Lathosterol. Reaction R03353. No gene is listed for this step.
Step 15: Lathosterol => 7-Dehydrocholesterol. Lathosterol + 2 Ferrocytochrome b5 + Oxygen + 2 H+ <=> 7-Dehydrocholesterol + 2 Ferricytochrome b5 + 2 H2O (R07215, EC 1.14.19.20). Catalysed by Delta7-sterol 5-desaturase: SC5D (110477544).
Step 16: 7-Dehydrocholesterol => Cholesterol. Cholesterol + NAD+ <=> 7-Dehydrocholesterol + NADH + H+ (R01451, EC 1.3.1.21). Catalysed by 7-dehydrocholesterol reductase: DHCR7 (110469627). Alternatively: Cholesterol + NADP+ <=> 7-Dehydrocholesterol + NADPH + H+ (R01456, EC 1.3.1.21). Catalysed by 7-dehydrocholesterol reductase: DHCR7.

Further reactions:
Obtusifoliol => 4alpha-Methyl-5alpha-ergosta-8,14,24(28)-trien-3beta-ol. Obtusifoliol + 3 [Reduced NADPH---hemoprotein reductase] + 3 Oxygen <=> 4alpha-Methyl-5alpha-ergosta-8,14,24(28)-trien-3beta-ol + Formate + 3 [Oxidized NADPH---hemoprotein reductase] + 4 H2O (R05731, EC 1.14.14.154). Catalysed by sterol 14alpha-demethylase: CYP51A1.
4alpha-Methyl-5alpha-ergosta-8,14,24(28)-trien-3beta-ol => 4alpha-Methylfecosterol. 4alpha-Methyl-5alpha-ergosta-8,14,24(28)-trien-3beta-ol + NADPH + H+ <=> 4alpha-Methylfecosterol + NADP+ (R07483, EC 1.3.1.70). Catalysed by Delta14-sterol reductase: 116184685.
Delta7-Avenasterol => 5-Dehydroavenasterol. Delta7-Avenasterol + 2 Ferrocytochrome b5 + Oxygen + 2 H+ <=> 5-Dehydroavenasterol + 2 Ferricytochrome b5 + 2 H2O (R07486, EC 1.14.19.20). Catalysed by Delta7-sterol 5-desaturase: SC5D.
5-Dehydroavenasterol <=> Isofucosterol (R07487, EC 1.3.1.21). Catalysed by 7-dehydrocholesterol reductase: DHCR7.
Isofucosterol => beta-Sitosterol. Isofucosterol + NADPH + H+ <=> beta-Sitosterol + NADP+ (R07488, EC 1.3.1.-). Catalysed by Delta24-sterol reductase: DHCR24.
Episterol => 5-Dehydroepisterol. Episterol + 2 Ferrocytochrome b5 + Oxygen + 2 H+ <=> 5-Dehydroepisterol + 2 Ferricytochrome b5 + 2 H2O (R07491, EC 1.14.19.20). Catalysed by Delta7-sterol 5-desaturase: SC5D.
5-Dehydroepisterol <=> 24-Methylenecholesterol (R07492, EC 1.3.1.21). Catalysed by 7-dehydrocholesterol reductase: DHCR7.
24-Methylenecholesterol => Campesterol. 24-Methylenecholesterol + NADPH + H+ <=> Campesterol + NADP+ (R07493, EC 1.3.1.-). Catalysed by Delta24-sterol reductase: DHCR24.
Episterol => 5,7,24(28)-Ergostatrienol. Episterol + 2 Ferrocytochrome b5 + Oxygen + 2 H+ <=> 5,7,24(28)-Ergostatrienol + 2 Ferricytochrome b5 + 2 H2O (R07505). Catalysed by Delta7-sterol 5-desaturase: SC5D.
24-Methylenecholesterol => 24-epi-Campesterol. 24-Methylenecholesterol + NADPH + H+ <=> 24-epi-Campesterol + NADP+ (R11096, EC 1.3.1.-). Catalysed by Delta24-sterol reductase: DHCR24.
Lanosterol <=> 24,25-Dihydrolanosterol. Lanosterol + NADPH + H+ <=> 24,25-Dihydrolanosterol + NADP+ (R03689, EC 1.3.1.72). Catalysed by Delta24-sterol reductase: DHCR24.
Lanosterol => 4,4-Dimethyl-5alpha-cholesta-8,14,24-trien-3beta-ol. Lanosterol + 6 Reduced ferredoxin + 6 H+ + 3 Oxygen <=> 4,4-Dimethyl-5alpha-cholesta-8,14,24-trien-3beta-ol + Formate + 6 Oxidized ferredoxin + 4 H2O (R12323, EC 1.14.15.36). Catalysed by sterol 14alpha-demethylase: CYP51A1.
14-Demethyllanosterol <=> 4,4-Dimethyl-5alpha-cholesta-8-en-3beta-ol. 14-Demethyllanosterol + NADPH + H+ <=> 4,4-Dimethyl-5alpha-cholesta-8-en-3beta-ol + NADP+ (R07499, EC 1.3.1.72). Catalysed by Delta24-sterol reductase: DHCR24.
7-Dehydrodesmosterol <=> 7-Dehydrocholesterol. 7-Dehydrodesmosterol + NADPH + H+ <=> 7-Dehydrocholesterol + NADP+ (R07507, EC 1.3.1.72). Catalysed by Delta24-sterol reductase: DHCR24.
Lathosterol <=> 5alpha-Cholesta-7,24-dien-3beta-ol. Lathosterol + NADP+ <=> 5alpha-Cholesta-7,24-dien-3beta-ol + NADPH + H+ (R05703, EC 1.3.1.72). Catalysed by Delta24-sterol reductase: DHCR24.
Cholesterol <=> Desmosterol. Cholesterol + NADP+ <=> Desmosterol + H+ + NADPH (R01457, EC 1.3.1.72). Catalysed by Delta24-sterol reductase: DHCR24.
Cholesterol <=> Cholesterol ester. Acyl-CoA + Cholesterol <=> CoA + Cholesterol ester (R01461, EC 2.3.1.26). Catalysed by sterol O-acyltransferase: SOAT1 (110478939).
Cholesterol ester => Cholesterol. Cholesterol ester + H2O <=> Cholesterol + Fatty acid (R01462, EC 3.1.1.13). Catalysed by lysosomal acid lipase/cholesteryl ester hydrolase: 110474006, 110474008, LIPA (110475305); bile salt-stimulated lipase: CEL (110477702).
Calcidiol => Secalciferol. Calcidiol + 2 Reduced adrenal ferredoxin + 2 H+ + Oxygen <=> Secalciferol + 2 Oxidized adrenal ferredoxin + H2O (R09516, EC 1.14.15.16). Catalysed by vitamin D3 24-hydroxylase: CYP24A1 (110472394).
Calcitriol => Calcitetrol. Calcitriol + 2 Reduced adrenal ferredoxin + 2 H+ + Oxygen <=> Calcitetrol + 2 Oxidized adrenal ferredoxin + H2O (R09515, EC 1.14.15.16). Catalysed by vitamin D3 24-hydroxylase: CYP24A1.

Name of this pathway: Steroid biosynthesis - Lonchura striata (white-rumped munia)
KEGG pathway lsr00100
Class: Metabolism > Lipid metabolism

Modules complete in this genome:
Cholecalciferol biosynthesis (M00103)
